Organism: Amborella trichopoda
Source: MapMan bin assignment (PLAZA 5.0)

Genes assigned to this bin (1):
- ATR0737G016

MapMan bin: Protein biosynthesis > ribosome biogenesis > small ribosomal subunit (SSU) > SSU processome > pre-40S ribosomal subunit nuclear assembly > assembly factor (RRP5)
Identifier: 17.1.3.2.1.9
Parent bin: Protein biosynthesis > ribosome biogenesis > small ribosomal subunit (SSU) > SSU processome > pre-40S ribosomal subunit nuclear assembly
